Enzyme classification > EC_1 oxidoreductases > EC_1.13 oxidoreductase acting on single donor with incorporation of molecular oxygen (oxygenase)
Lupinus albus, MapMan bin assignment (PLAZA 5.0)

Identifier: 50.1.12
Parent bin: Enzyme classification > EC_1 oxidoreductases

Genes assigned to this bin (13):
- Lalb_Chr01g0013531
- Lalb_Chr04g0263291
- Lalb_Chr05g0218481
- Lalb_Chr06g0160621
- Lalb_Chr06g0167631
- Lalb_Chr12g0210071
- Lalb_Chr15g0077221
- Lalb_Chr22g0351931
- Lalb_Chr24g0396541
- Lalb_Chr24g0396551
- Lalb_Chr24g0396561
- Lalb_Chr25g0280951
- Lalb_Chr25g0281001
